L-arginine biosynthesis in Rothia amarae

Class: Amino-acid biosynthesis. Proteins placed by automatic annotation (unreviewed entries).

Sub-pathway: carbamoyl phosphate from bicarbonate
Step 1 of 1: carbamoyl-phosphate synthase (glutamine-hydrolyzing) (EC 6.3.5.5). Genes: carA (IDM48_05965, A0A7H2BMV6)
  hydrogencarbonate + L-glutamine + 2 ATP + H2O = carbamoyl phosphate + L-glutamate + 2 ADP + phosphate + 2 H(+) [RHEA:18633]
  L-glutamine + H2O = L-glutamate + NH4(+) [RHEA:15889]
Step 1 of 1: carbamoyl-phosphate synthase (glutamine-hydrolyzing) (EC 6.3.5.5); carbamoyl-phosphate synthase (ammonia) (EC 6.3.4.16). Genes: carB (IDM48_05970, A0A7H2BH37)
  hydrogencarbonate + L-glutamine + 2 ATP + H2O = carbamoyl phosphate + L-glutamate + 2 ADP + phosphate + 2 H(+) [RHEA:18633]
  hydrogencarbonate + NH4(+) + 2 ATP = carbamoyl phosphate + 2 ADP + phosphate + 2 H(+) [RHEA:18029]

Sub-pathway: L-arginine from L-ornithine and carbamoyl phosphate
Step 2 of 3: argininosuccinate synthase (EC 6.3.4.5). Genes: argG (IDM48_07680, A0A7H2BHY7)
  L-citrulline + L-aspartate + ATP = 2-(N(omega)-L-arginino)succinate + AMP + diphosphate + H(+) [RHEA:10932]
Step 3 of 3: argininosuccinate lyase (EC 4.3.2.1). Genes: argH (IDM48_07675, A0A7H2BHY6)
  2-(N(omega)-L-arginino)succinate = fumarate + L-arginine [RHEA:24020]

Not placed at a step:
Other members. Genes: argR (IDM48_07695, A0A7H2BHY9)
